Lipid A biosynthesis in Actinotignum schaalii CCUG 27420

Genome GCF_000724605.1 (Actinomycetota); 1 of 9 orthologous groups present.

- LpxP, Palmitoleoyl-ACP: Kdo2-lipid-IV acyltransferase (COG1560; EC 2.3.1.242): FB03_RS01530 (WP_026428845.1, 335 aa)
Not found in this genome: LpxA (COG1043), LpxC (COG0774), LpxD (COG1044), LpxB (COG0763), LpxK (COG1663), KdsA (COG2877), KdsB (COG1212), KdtA (COG1519)
